Organism: Cenchrus purpureus
Source: MapMan bin assignment (PLAZA 5.0)

Genes assigned to this bin (4):
GWHGAORA064981 GWHGAORA032681 GWHGAORA008425 GWHGAORA043654

MapMan bin: Lipid metabolism > sphingolipid biosynthesis > delta-8 sphingolipid desaturase (SLD)
Identifier: 5.4.10
Parent bin: Lipid metabolism > sphingolipid biosynthesis
